UDP-alpha-D-glucuronate biosynthesis in Glaciimonas soli

Class: Nucleotide-sugar biosynthesis. Proteins placed by automatic annotation (unreviewed entries).

Sub-pathway: UDP-alpha-D-glucuronate from UDP-alpha-D-glucose
Step 1 of 1: UDP-glucose 6-dehydrogenase (EC 1.1.1.22). Genes: GEV47_17825 (A0A843YS18)
  UDP-alpha-D-glucose + 2 NAD(+) + H2O = UDP-alpha-D-glucuronate + 2 NADH + 3 H(+) [RHEA:23596]
